One subsystem of AGORA2 Dolosigranulum pigrum ATCC 51524, a genome-scale metabolic model of Dolosigranulum pigrum ATCC 51524, version 2.01: 125 reactions and 114 genes.

1. Demand for ATP, Cytosolic
   ATP + Water -> ADP + proton + hydrogenphosphate  (cytosol)

2. DNA replication
   -> DNA replication  (cytosol)
   Genes: HMPREF9703_RS02625 and HMPREF9703_RS05765 and HMPREF9703_RS03915 and HMPREF9703_RS07735 and HMPREF9703_RS05210 and HMPREF9703_RS04425 and HMPREF9703_RS06100 and HMPREF9703_RS01065 and unknown gene and HMPREF9703_RS02620 and HMPREF9703_RS05280 and HMPREF9703_RS02640 and HMPREF9703_RS03865 and HMPREF9703_RS03870 and HMPREF9703_RS06690 and HMPREF9703_RS05205 and HMPREF9703_RS05355 and (HMPREF9703_RS05655 or HMPREF9703_RS03825) and unknown gene and HMPREF9703_RS02645 and HMPREF9703_RS01090 and HMPREF9703_RS04430 and (HMPREF9703_RS00490 or HMPREF9703_RS02595)

3. Protein biosynthesis
   -> Protein biosynthesis  (cytosol)
   Genes: HMPREF9703_RS05575 and HMPREF9703_RS07360 and HMPREF9703_RS00865 and HMPREF9703_RS03075 and HMPREF9703_RS00055 and HMPREF9703_RS04135 and HMPREF9703_RS01540 and HMPREF9703_RS03080 and HMPREF9703_RS01360 and HMPREF9703_RS07280 and HMPREF9703_RS00605 and HMPREF9703_RS01630 and HMPREF9703_RS07225 and HMPREF9703_RS07290 and HMPREF9703_RS01605 and HMPREF9703_RS05740 and (HMPREF9703_RS08640 or HMPREF9703_RS04445) and HMPREF9703_RS07205 and HMPREF9703_RS01580 and HMPREF9703_RS05420 and HMPREF9703_RS01640 and HMPREF9703_RS04440 and HMPREF9703_RS03795 and HMPREF9703_RS05375 and HMPREF9703_RS01635 and HMPREF9703_RS04635 and HMPREF9703_RS03395 and HMPREF9703_RS00520 and HMPREF9703_RS02765 and unknown gene and HMPREF9703_RS01570 and HMPREF9703_RS02105 and HMPREF9703_RS03120 and HMPREF9703_RS06375 and HMPREF9703_RS01620 and HMPREF9703_RS05370 and HMPREF9703_RS01660 and HMPREF9703_RS01645 and HMPREF9703_RS05570 and (HMPREF9703_RS03050 or HMPREF9703_RS05445) and HMPREF9703_RS04450 and HMPREF9703_RS01365 and HMPREF9703_RS01560 and HMPREF9703_RS01600 and HMPREF9703_RS01730 and HMPREF9703_RS01590 and HMPREF9703_RS01565 and HMPREF9703_RS06340 and HMPREF9703_RS08720 and HMPREF9703_RS01655 and HMPREF9703_RS06685 and HMPREF9703_RS01585 and HMPREF9703_RS02600 and HMPREF9703_RS02790 and HMPREF9703_RS07210 and (HMPREF9703_RS04840 or HMPREF9703_RS04140) and HMPREF9703_RS01520 and HMPREF9703_RS03790 and HMPREF9703_RS01625 and HMPREF9703_RS02580 and HMPREF9703_RS05295 and HMPREF9703_RS02970 and HMPREF9703_RS01530 and HMPREF9703_RS01535 and HMPREF9703_RS06650 and HMPREF9703_RS03350 and HMPREF9703_RS01595 and HMPREF9703_RS02590 and HMPREF9703_RS01610 and (HMPREF9703_RS08535 or HMPREF9703_RS00495) and HMPREF9703_RS01575 and HMPREF9703_RS03070 and HMPREF9703_RS01615 and HMPREF9703_RS01650 and HMPREF9703_RS08735 and HMPREF9703_RS01865 and HMPREF9703_RS03115

4. RNA transcription
   -> RNA transcription  (cytosol)
   Genes: HMPREF9703_RS05725 and HMPREF9703_RS05770 and unknown gene and HMPREF9703_RS02500 and HMPREF9703_RS05645 and HMPREF9703_RS02505 and HMPREF9703_RS01525 and HMPREF9703_RS06355 and HMPREF9703_RS05350 and unknown gene and HMPREF9703_RS03105 and HMPREF9703_RS03110 and HMPREF9703_RS02650

Boundary reactions, cytosol, leaves the system: 4-Hydroxy-benzyl alcohol; 5-deoxyribose; Hydroquinone; L-homocysteine.

Boundary reactions, cytosol, both ways: 4,5-dihydroxy-2,3-pentanedione; Produced biomass; Peptidoglycan polymer (n-1 subunits).

Boundary reactions, extracellular space, both ways: (S)-propane-1,2-diol; meso-2,6-Diaminoheptanedioate; 4-hydroxybenzoate; 5-Fluorouracil; Acetate; Acetaldehyde; N-acetyl-D-glucosamine; L-alanyl-L-aspartate; L-alanyl-L-glutamine; L-alanyl-L-glutamate; L-alanylglycine; L-alanyl-L-histidine; L-alanyl-L-leucine; L-alanyl-L-threonine; L-arabinose; Arbutin; L-arginine; L-asparagine; Biotin; calcium(2+); Cadmium; L-cysteinylglycine; Choline; Choline sulfate; Chloride; Carbon dioxide; Co2+; L-Carnitine; chromate; Cu2+; Gemcitabine; 2,2-Difluorodeoxyuridine; 2-deoxy-D-ribose; Ethanol; 5-Fluorocytosine; Fe2+; Fe3+; Ferrichrome; Folate; Formate; D-Fructose; L-fucose; D-Galactose; galactitol; D-Glucosamine; D-glucose; L-glutamate; Glycine; Glycyl-L-asparagine; Glycyl-L-aspartate; glycine betaine; Glycerol 3-phosphate; Gly-Cys; Glycyl-L-glutamine; Glycyl-L-glutamate; Glycylleucine; Glycyl-L-methionine; Glycylphenylalanine; Glycylproline; Glycyl-L-tyrosine; proton; Water; Hg2+; L-histidine; Hypoxanthine; L-isoleucine; potassium; Lactulose; L-leucine; L-lysine; Maltose; Maltohexaose; maltotriose; D-Mannose; D-Methionine; L-methionine; L-methionyl-L-alanine; L-methionine-R-sulfoxide; L-Methionine Sulfoxide; magnesium; Mn2+; D-Mannitol; Menaquinone 7; Sodium; Ammonium; NMN; Nitrite; O2; octadecanoate (n-C18:0); Ornithine; Lead; L-phenylalanine; Protoheme; hydrogenphosphate; (R)-Pantothenate; L-proline; Putrescine; D-ribose; Riboflavin; Salicin; D-glucitol; Siroheme; sulfate; Spermidine; Succinate; Sucrose; Thiamin; Trehalose; L-tryptophan; L-tyrosine; uracil; L-valine; aldehydo-D-xylose; Zinc.

Subsystem: Exchange/demand reaction